Membrane Lipid Metabolism in Nonlabens dokdonensis DSW 6
Subsystem of EMBL GEMs Nonlabens dokdonensis DSW 6, a genome-scale metabolic model of Nonlabens dokdonensis DSW 6. It holds 44 reactions and 18 genes.
The model file names no subsystems; reactions are grouped by the subsystem or pathway that their identifiers have in BiGG, VMH, KEGG or MetaCyc, so a group may be only a fragment of its pathway.

- 3-Oxododecanoyl-CoA + CoA => Acetyl-CoA + Decanoyl-CoA (n-C10:0CoA) in the cytosol. Acetyl-CoA C-acyltransferase (decanoyl-CoA) (r) (EC 2.3.1.9), encoded by WP_041567149.1.
- 2 Acetyl-CoA <=> Acetoacetyl-CoA + CoA in the cytosol. Acetyl-CoA C-acetyltransferase (EC 2.3.1.9), encoded by WP_015362810.1 or WP_015363227.1 or WP_041567149.1.
- Acetoacetyl-CoA + H+ + NADH <=> (S)-3-Hydroxybutanoyl-CoA + NAD+ in the cytosol. 3-hydroxyacyl-CoA dehydrogenase (acetoacetyl-CoA) (EC 1.1.1.35), encoded by WP_015363211.1.
- (S)-3-Hydroxybutanoyl-CoA <=> Crotonoyl-CoA + H2O in the cytosol. 3-hydroxyacyl-CoA dehydratase (3-hydroxybutanoyl-CoA) (EC 4.2.1.55), encoded by WP_015362293.1.
- Butanoyl-CoA + FAD <=> Crotonoyl-CoA + FADH2 in the cytosol. Acyl-CoA dehydrogenase (butanoyl-CoA) (EC 1.3.99.3), encoded by WP_015362563.1 or WP_015362692.1.
- Acetyl-CoA + Butanoyl-CoA <=> 3-Oxohexanoyl-CoA + CoA in the cytosol. Acetyl-CoA C-acyltransferase (butanoyl-CoA) (r) (EC 2.3.1.9), encoded by WP_041567149.1.
- 3-Oxohexanoyl-CoA + H+ + NADH <=> (S)-3-Hydroxyhexanoyl-CoA + NAD+ in the cytosol. 3-hydroxyacyl-CoA dehydrogenase (3-oxohexanoyl-CoA) (EC 1.1.1.35), encoded by WP_015363211.1 or WP_015363282.1.
- (S)-3-Hydroxyhexanoyl-CoA <=> H2O + Trans-Hex-2-enoyl-CoA in the cytosol. 3-hydroxyacyl-CoA dehydratase (3-hydroxyhexanoyl-CoA) (EC 4.2.1.74), encoded by WP_015362293.1.
- FAD + Hexanoyl-CoA (n-C6:0CoA) <=> FADH2 + Trans-Hex-2-enoyl-CoA in the cytosol. Acyl-CoA dehydrogenase (hexanoyl-CoA) (EC 1.3.99.3), encoded by WP_015362563.1 or WP_015362692.1.
- Acetyl-CoA + Hexanoyl-CoA (n-C6:0CoA) <=> 3-Oxooctanoyl-CoA + CoA in the cytosol. Acetyl-CoA C-acyltransferase (hexanoyl-CoA) (r) (EC 2.3.1.9), encoded by WP_041567149.1.
- 3-Oxooctanoyl-CoA + H+ + NADH <=> (S)-3-Hydroxyoctanoyl-CoA + NAD+ in the cytosol. 3-hydroxyacyl-CoA dehydrogenase (3-oxooctanoyl-CoA) (EC 1.1.1.35), encoded by WP_015363211.1 or WP_015363282.1.
- (S)-3-Hydroxyoctanoyl-CoA <=> H2O + Trans-Oct-2-enoyl-CoA in the cytosol. 3-hydroxyacyl-CoA dehydratase (3-hydroxyoctanoyl-CoA) (EC 4.2.1.74), encoded by WP_015362293.1.
- FAD + Octanoyl-CoA (n-C8:0CoA) <=> FADH2 + Trans-Oct-2-enoyl-CoA in the cytosol. Acyl-CoA dehydrogenase (octanoyl-CoA) (EC 1.3.99.3), encoded by WP_015362563.1.
- Acetyl-CoA + Octanoyl-CoA (n-C8:0CoA) <=> 3-Oxodecanoyl-CoA + CoA in the cytosol. Acetyl-CoA C-acyltransferase (octanoyl-CoA) (r) (EC 2.3.1.9), encoded by WP_041567149.1.
- 3-Oxodecanoyl-CoA + H+ + NADH <=> (S)-3-Hydroxydecanoyl-CoA + NAD+ in the cytosol. 3-hydroxyacyl-CoA dehydrogenase (3-oxodecanoyl-CoA) (EC 1.1.1.35), encoded by WP_015363211.1 or WP_015363282.1.
- (S)-3-Hydroxydecanoyl-CoA <=> Trans-Dec-2-enoyl-CoA + H2O in the cytosol. 3-hydroxyacyl-CoA dehydratase (3-hydroxydecanoyl-CoA) (EC 4.2.1.74), encoded by WP_015362293.1.
- Decanoyl-CoA (n-C10:0CoA) + FAD <=> Trans-Dec-2-enoyl-CoA + FADH2 in the cytosol. Acyl-CoA dehydrogenase (decanoyl-CoA) (EC 1.3.99.3), encoded by WP_015362563.1.
- Acetyl-CoA + Dodecanoyl-CoA (n-C12:0CoA) <=> 3-Oxotetradecanoyl-CoA + CoA in the cytosol. Acetyl-CoA C-acyltransferase (dodecanoyl-CoA) (r) (EC 2.3.1.9), encoded by WP_041567149.1.
- 3-Oxotetradecanoyl-CoA + H+ + NADH <=> (S)-3-Hydroxytetradecanoyl-CoA + NAD+ in the cytosol. 3-hydroxyacyl-CoA dehydrogenase (3-oxotetradecanoyl-CoA) (EC 1.1.1.35), encoded by WP_015363211.1 or WP_015363282.1.
- (S)-3-Hydroxytetradecanoyl-CoA <=> H2O + Trans-Tetradec-2-enoyl-CoA in the cytosol. 3-hydroxyacyl-CoA dehydratase (3-hydroxytetradecanoyl-CoA) (EC 4.2.1.74), encoded by WP_015362293.1.
- FAD + Tetradecanoyl-CoA (n-C14:0CoA) <=> FADH2 + Trans-Tetradec-2-enoyl-CoA in the cytosol. Acyl-CoA dehydrogenase (tetradecanoyl-CoA) (EC 1.3.99.3), encoded by WP_015362563.1.
- Tetradecenoyl-CoA (n-C14:1CoA) <=> Trans-Tetradec-2-enoyl-CoA in the cytosol. 3-cis-2-trans-enoyl-CoA isomerase (EC 5.3.3.8), encoded by WP_015362293.1.
- Acetyl-CoA + Tetradecanoyl-CoA (n-C14:0CoA) <=> 3-Oxohexadecanoyl-CoA + CoA in the cytosol. Acetyl-CoA C-acyltransferase (tetradecanoyl-CoA) (r) (EC 2.3.1.9), encoded by WP_041567149.1.
- 3-Oxohexadecanoyl-CoA + H+ + NADH <=> (S)-3-Hydroxyhexadecanoyl-CoA + NAD+ in the cytosol. 3-hydroxyacyl-CoA dehydrogenase (3-oxohexadecanoyl-CoA) (EC 1.1.1.35), encoded by WP_015363211.1 or WP_015363282.1.
- (S)-3-Hydroxyhexadecanoyl-CoA <=> H2O + Trans-Hexadec-2-enoyl-CoA in the cytosol. 3-hydroxyacyl-CoA dehydratase (3-hydroxyhexadecanoyl-CoA) (EC 4.2.1.74), encoded by WP_015362293.1.
- FAD + Palmitoyl-CoA (n-C16:0CoA) <=> FADH2 + Trans-Hexadec-2-enoyl-CoA in the cytosol. Acyl-CoA dehydrogenase (hexadecanoyl-CoA) (EC 1.3.99.3), encoded by WP_015362563.1.
- Hexadecenoyl-CoA (n-C16:1CoA) <=> Trans-Hexadec-2-enoyl-CoA in the cytosol. 3-cis-2-trans-enoyl-CoA isomerase (EC 5.3.3.8), encoded by WP_015362293.1.
- 3-Oxooctadecanoyl-CoA + CoA <=> Acetyl-CoA + Palmitoyl-CoA (n-C16:0CoA) in the cytosol. Acetyl-CoA acyltransferase (hexadecanoyl-CoA), (r), no gene assigned.
- Acetyl-CoA + ATP + Bicarbonate => ADP + H+ + Malonyl-CoA + Phosphate in the cytosol. Acetyl-CoA carboxylase (EC 6.4.1.2), no gene assigned.
- Acyl carrier protein + Malonyl-CoA <=> CoA + Malonyl-[acyl-carrier protein] in the cytosol. Malonyl-CoA-ACP transacylase (EC 2.3.1.86), encoded by WP_015362346.1 or (WP_015362346.1 and WP_015363772.1).
- Acetyl-ACP + H+ + Malonyl-[acyl-carrier protein] => Acyl carrier protein + Acetoacetyl-ACP + CO2 in the cytosol. Beta-ketoacyl-ACP synthase (EC 2.3.1.86), encoded by WP_015361851.1 or WP_015361897.1 or WP_083892405.1.
- Acyl carrier protein + Acetyl-CoA <=> Acetyl-ACP + CoA in the cytosol. Acetyl-CoA ACP transacylase (EC 2.3.1.86), encoded by WP_015361851.1 or WP_015361897.1 or WP_015362719.1 or WP_083892405.1 or (WP_015361896.1 and WP_015362719.1).
- Acetyl-CoA + H+ + Malonyl-[acyl-carrier protein] => Acetoacetyl-ACP + CO2 + CoA in the cytosol. Beta-ketoacyl-ACP synthase (2) (EC 2.3.1.180), encoded by WP_015361851.1 or WP_015361897.1 or WP_015362719.1.
- Dodecanoyl-ACP (n-C12:0ACP) + 2 H+ + Malonyl-[acyl-carrier protein] + NADPH => (R)-3-Hydroxytetradecanoyl-[acyl-carrier protein] + Acyl carrier protein + CO2 + NADP+ in the cytosol. 3-hydroxy-myristoyl-ACP synthesis, encoded by WP_015361897.1 and WP_015363508.1.
- H+ + Malonyl-[acyl-carrier protein] => Acetyl-ACP + CO2 in the cytosol. Malonyl-ACP decarboxylase (EC 4.1.1.87), encoded by WP_015361851.1 or WP_015361897.1 or WP_083892405.1.
- Dodecanoyl-CoA (n-C12:0CoA) + FAD => Trans-Dodec-2-enoyl-CoA + FADH2 in the cytosol. Acyl-CoA dehydrogenase (dodecanoyl-CoA) (EC 1.3.99.3), encoded by WP_015362563.1.
- (S)-3-Hydroxydodecanoyl-CoA <=> Trans-Dodec-2-enoyl-CoA + H2O in the cytosol. 3-hydroxyacyl-CoA dehydratase (3-hydroxydodecanoyl-CoA) (EC 4.2.1.74), encoded by WP_015362293.1.
- FAD + Stearoyl-CoA (n-C18:0CoA) <=> FADH2 + Trans-Octadec-2-enoyl-CoA in the cytosol. Acyl-CoA dehydrogenase (octadecanoyl-CoA), encoded by WP_015362563.1.
- Octadecenoyl-CoA (n-C18:1CoA) <=> Trans-Octadec-2-enoyl-CoA in the cytosol. 3-cis-2-trans-enoyl-CoA isomerase (EC 5.3.3.8), encoded by WP_015362293.1.
- (S)-3-Hydroxyoctadecanoyl-CoA <=> H2O + Trans-Octadec-2-enoyl-CoA in the cytosol. 3-hydroxyacyl-CoA dehydratase (3-hydroxyoctadecanoyl-CoA) (EC 4.2.1.134), encoded by WP_015362293.1 or WP_015363776.1.
- 3-Oxododecanoyl-CoA + H+ + NADH <=> (S)-3-Hydroxydodecanoyl-CoA + NAD+ in the cytosol. 3-hydroxyacyl-CoA dehydrogenase (3-oxododecanoyl-CoA) (EC 1.1.1.35), encoded by WP_015363211.1 or WP_015363282.1.
- 3-Oxooctadecanoyl-CoA + H+ + NADH <=> (S)-3-Hydroxyoctadecanoyl-CoA + NAD+ in the cytosol. 3-hydroxyacyl-CoA dehydrogenase (3-oxooctadecanoyl-CoA), peroxisomal (EC 1.1.1.35), encoded by WP_015363211.1.
- H2O + 0.02 CDPdiacylglycerol (E coli) => CMP + 2 H+ + 0.02 Phosphatidate (E.coli) in the cytosol. CDP-Diacylglycerol pyrophostatase (Ecoli), no gene assigned.
- CTP + H+ + 0.02 Phosphatidate (E.coli) <=> Diphosphate + 0.02 CDPdiacylglycerol (E coli) in the cytosol. CDP-Diacylglycerol synthetase (Ecoli), encoded by WP_015361197.1.

Genes: WP_015362810.1, WP_015363227.1, WP_041567149.1, WP_015362563.1, WP_015362692.1, WP_015361851.1, WP_015361897.1, WP_015362719.1, WP_083892405.1, WP_015361896.1, WP_015362293.1, WP_015361197.1, WP_015363776.1, WP_015363211.1, WP_015363282.1, WP_015363508.1, WP_015362346.1, WP_015363772.1